# Protein biosynthesis > aminoacyl-tRNA synthetase activities > valine-tRNA ligase

Organism: Sequoiadendron giganteum
Source: MapMan bin assignment (PLAZA 5.0)

Genes assigned to this bin (3):
- SEGI_04262
- SEGI_11941
- SEGI_20814

Identifier: 17.2.22
Parent bin: Protein biosynthesis > aminoacyl-tRNA synthetase activities
